A KEGG organism pathway
Organism: Ipomoea nil (Japanese morning glory) (Eukaryotes > Plants > Eudicots > Morning-glory family)
Derived from the reference map by orthology, which does not show that the pathway is active here.

Reaction sequence 1 (genes listed for only part of it):
(1) L-Methionine => S-Adenosyl-L-methionine. Orthophosphate + Diphosphate + S-Adenosyl-L-methionine <=> ATP + L-Methionine + H2O (R00177, EC 2.5.1.6). Catalysed by S-adenosylmethionine synthetase: 109181860, 109182242, 109163668, 109175945, 109149077.
(2) S-Adenosyl-L-methionine => Nicotianamine. 3 S-Adenosyl-L-methionine <=> 3 5'-Methylthioadenosine + Nicotianamine (R00075, EC 2.5.1.43). Catalysed by nicotianamine synthase: 109174557, 109182336, 109180988.
(3) Nicotianamine => 3''-Deamino-3''-oxonicotianamine. Reaction R07277. No gene is listed for this step.
(4) 3''-Deamino-3''-oxonicotianamine => 2'-Deoxymugineic acid. 2'-Deoxymugineic acid + NAD+ <=> 3''-Deamino-3''-oxonicotianamine + NADH + H+ (R07141, EC 1.1.1.285). Catalysed by 3''-deamino-3''-oxonicotianamine reductase: 109154810, 109160916, 109160917, 109160918, 109160920, 109160921. Alternatively: 2'-Deoxymugineic acid + NADP+ <=> 3''-Deamino-3''-oxonicotianamine + NADPH + H+ (R07142, EC 1.1.1.285). Catalysed by 3''-deamino-3''-oxonicotianamine reductase: 109154810, 109160916, 109160917, 109160918, 109160920, 109160921.
(5) 2'-Deoxymugineic acid => Mugineic acid. Reaction R07185. No gene is listed for this step.
(6) Mugineic acid => 3-Epihydroxymugineic acid. Reaction R07186. No gene is listed for this step.
(7) From the product of step 4: 2'-Deoxymugineic acid => 3-Epihydroxy-2'-deoxymugineic acid. Reaction R07187. No gene is listed for this step.
(8) 3-Epihydroxy-2'-deoxymugineic acid => 3-Epihydroxymugineic acid. Reaction R12826. No gene is listed for this step.

Further reactions:
* (S)-2,3-Epoxysqualene <=> beta-Amyrin (R06469, EC 5.4.99.39). Catalysed by beta-amyrin synthase: 109156437, 109183903, 109183911.
* beta-Amyrin => Oleanolic acid. beta-Amyrin + 3 Oxygen + 3 [Reduced NADPH---hemoprotein reductase] <=> Oleanolic acid + 3 [Oxidized NADPH---hemoprotein reductase] + 4 H2O (R10924, EC 1.14.14.126). Catalysed by beta-amyrin 28-monooxygenase: 109169662, 109164652, 109164671, 109179364, 109146947.
* (+)-Pinoresinol => Lariciresinol. Lariciresinol + NADP+ <=> (+)-Pinoresinol + NADPH + H+ (R10225, EC 1.23.1.1). Catalysed by pinoresinol/lariciresinol reductase: 109177391, 109177381, 109177392.
* Lariciresinol => Secoisolariciresinol. Secoisolariciresinol + NADP+ <=> Lariciresinol + NADPH + H+ (R10226, EC 1.23.1.2). Catalysed by pinoresinol/lariciresinol reductase: 109177391, 109177381, 109177392.
* (-)-Pinoresinol => (-)-Lariciresinol. (-)-Lariciresinol + NADP+ <=> (-)-Pinoresinol + NADPH + H+ (R10227, EC 1.23.1.3). Catalysed by pinoresinol/lariciresinol reductase: 109177391, 109177381, 109177392.
* (-)-Lariciresinol => (+)-Secoisolariciresinol. (+)-Secoisolariciresinol + NADP+ <=> (-)-Lariciresinol + NADPH + H+ (R10228, EC 1.23.1.4). Catalysed by pinoresinol/lariciresinol reductase: 109177391, 109177381, 109177392.
* cis-beta-D-Glucosyl-2-hydroxycinnamate => cis-2-Hydroxycinnamate. cis-beta-D-Glucosyl-2-hydroxycinnamate + H2O <=> cis-2-Hydroxycinnamate + D-Glucose (R04998, EC 3.2.1.21). Catalysed by beta-glucosidase: 109191292, 109161702, 109162115, 109162116, 109162117, 109188042; beta-glucosidase: 109161886, 109181906, 109159477, 109192820, 109191619, 109191638, 109191641, 109173850, 109181662, 109191663, 109191669, 109181392, 109173889, 109163575, 109193047, 109193075, 109193076; beta-glucosidase: 109163158, 109163160, 109175775, 109164899, 109150199, 109167266, 109150703, 109178354, 109167928, 109167931, 109171382, 109171383.
* Feruloyl-CoA => 6-Hydroxyferuloyl-CoA. Feruloyl-CoA + 2-Oxoglutarate + Oxygen <=> 6-Hydroxyferuloyl-CoA + Succinate + CO2 (R11549, EC 1.14.11.61). Catalysed by feruloyl-CoA 6-hydroxylase: 109159769, 109192759, 109152302, 109152304, 109152305, 109152306, 109192940, 109152436, 109152437; feruloyl-CoA 6-hydroxylase / trans-4-coumaroyl-CoA 2-hydroxylase: 109160283, 109160284, 109160285, 109160336, 109160335.
* Scopoletin => Scopolin. UDP-glucose + Scopoletin <=> UDP + Scopolin (R03594, EC 2.4.1.128). Catalysed by scopoletin glucosyltransferase: 109162104, 109184284, 109161270, 109161374, 109161375, 109161376, 109161575, 109161377.
* Scopoletin => Fraxetin. Scopoletin + 2-Oxoglutarate + Oxygen <=> Fraxetin + Succinate + CO2 (R12222, EC 1.14.11.60). Catalysed by scopoletin 8-hydroxylase: 109160293.
* Fraxetin => Sideretin. Fraxetin + [Reduced NADPH---hemoprotein reductase] + Oxygen <=> Sideretin + [Oxidized NADPH---hemoprotein reductase] + H2O (R12223, EC 1.14.14.164). Catalysed by fraxetin 5-hydroxylase: 109169781.
* p-Coumaroyl-CoA => 2,4-Dihydroxycinnamoyl-CoA. p-Coumaroyl-CoA + 2-Oxoglutarate + Oxygen <=> 2,4-Dihydroxycinnamoyl-CoA + Succinate + CO2 (R12306, EC 1.14.11.62). Catalysed by feruloyl-CoA 6-hydroxylase / trans-4-coumaroyl-CoA 2-hydroxylase: 109160283, 109160284, 109160285, 109160336, 109160335.
* 3-Dehydroshikimate => 3,5-Dehydroshikimate. 3-Dehydroshikimate + NADP+ <=> 3,5-Dehydroshikimate + NADPH + H+ (R12885, EC 1.1.1.25). Catalysed by 3-dehydroquinate dehydratase / shikimate dehydrogenase: 109160537, 109182265, 109151994, 109176074, 109191283.
* Gallate => 1-O-Galloyl-beta-D-glucose. UDP-glucose + Gallate <=> UDP + 1-O-Galloyl-beta-D-glucose (R03297, EC 2.4.1.136). Catalysed by gallate 1-beta-glucosyltransferase: 109165171, 109165172, 109161249.

Name of this pathway: Biosynthesis of various plant secondary metabolites - Ipomoea nil (Japanese morning glory)
KEGG pathway ini00999
Class: Metabolism > Biosynthesis of other secondary metabolites
